L-cysteine biosynthesis in Paenibacillus validus

Class: Amino-acid biosynthesis. Proteins placed by automatic annotation (unreviewed entries).

Sub-pathway: L-cysteine from L-serine
Step 1 of 2: serine O-acetyltransferase (EC 2.3.1.30). Genes: cysE (GNP93_23195, A0A7X2ZET4)
  L-serine + acetyl-CoA = O-acetyl-L-serine + CoA [RHEA:24560]
Step 2 of 2: cysteine synthase (EC 2.5.1.47). Genes: cysK (GNP93_09365, A0A7X3CTA5), cysK (GNP93_22505, A0A7X3CU05)
  O-acetyl-L-serine + hydrogen sulfide = L-cysteine + acetate [RHEA:14829]
